Streptococcus sp. NPS 308
=========================

Carbohydrate-active enzymes of this genome, by CAZy family (locus or protein name [GenBank protein]).
Taxonomy ID: 1902136
Lineage: cellular organisms; Bacteria; Bacillati; Bacillota; Bacilli; Lactobacillales; Streptococcaceae; Streptococcus; unclassified Streptococcus
Glycoside Hydrolases (GH) in 27 proteins; GlycosylTransferases (GT) in 19 proteins; Carbohydrate Esterases (CE) in 3 proteins; Carbohydrate-Binding Modules (CBM) in 14 proteins

GH1 (1): SNAG_1664 (GmuD) [BAV80533.1]
GH2+CBM71+CBM71 (1): SNAG_0666 (LacZ) [BAV79544.1]
GH13 (2): SNAG_1607 (DexB) [BAV80476.1]; SNAG_0707 (AmyS) [BAV79585.1]
GH20 (1): SNAG_1796 [BAV80665.1]
GH20+GH20 (1): SNAG_0109 (Strh_1) [BAV79043.1]
GH23 (1): SNAG_1052 [BAV79927.1]
GH25 (1): SNAG_1111 [BAV79985.1]
GH29 (2): SNAG_1801 [BAV80670.1]; SNAG_0362 (BaG) [BAV79264.1]
GH32 (1): SNAG_1499 (ScrB) [BAV80368.1]
GH35 (1): SNAG_0112 (BgA) [BAV79046.1]
GH38 (1): SNAG_1798 (MngB) [BAV80667.1]
GH73 (1): SNAG_1216 (Lytb_4) [BAV80090.1]
GH77 (1): SNAG_0183 (MalQ) [BAV79117.1]
GH92 (1): SNAG_1800 [BAV80669.1]
GH95 (1): SNAG_0372 (Nana_1) [BAV79274.1]
GH101+CBM32 (1): SNAG_1587 [BAV80456.1]
GH125 (1): SNAG_1799 [BAV80668.1]
GT2 (4): SNAG_0722 (Epsj_1) [BAV79600.1]; SNAG_1780 (WbbD) [BAV80649.1]; SNAG_0584 [BAV79462.1]; SNAG_1595 (Epsj_2) [BAV80464.1]
GT4 (3): SNAG_1157 (MgS) [BAV80031.1]; SNAG_1158 (CpoA) [BAV80032.1]; SNAG_1596 (PglH) [BAV80465.1]
GT5 (1): SNAG_0972 (GlgA) [BAV79847.1]
GT28 (1): SNAG_1382 (MurG) [BAV80252.1]
GT35 (1): SNAG_0184 (MalP) [BAV79118.1]
GT51 (3): SNAG_0192 (Pbpf_1) [BAV79126.1]; SNAG_1585 (PonA) [BAV80454.1]; SNAG_0262 (Pbpf_2) [BAV79179.1]
GT111 (1): SNAG_1599 [BAV80468.1]
GT113 (1): SNAG_1591 (WbbI) [BAV80460.1]
GT119 (2): SNAG_1166 (FtsW) [BAV80040.1]; SNAG_1327 (RodA) [BAV80197.1]
GT121 (1): SNAG_0459 [BAV79339.1]
GT125 (1): SNAG_1598 [BAV80467.1]
CE4 (1): SNAG_1322 (PgdA) [BAV80192.1]
CE7 (1): SNAG_0541 (AxeA) [BAV79419.1]
CE9 (1): SNAG_0235 (NagA) [BAV79152.1]
CBM32+GH20+CBM32+GH84+CBM32+CBM32 (1): SNAG_1586 (NagH) [BAV80455.1]
CBM32+GH85 (1): SNAG_0386 (Strh_2) [BAV79288.1]
CBM34+GH13 (1): SNAG_1026 (BbmA) [BAV79901.1]
CBM40+GH33 (1): SNAG_0542 (Nana_2) [BAV79420.1]
CBM41+CBM41+CBM48+GH13 (1): SNAG_1661 (PulA) [BAV80530.1]
CBM41+CBM48+GH13 (1): SNAG_0967 (AmyX) [BAV79842.1]
CBM48+GH13 (1): SNAG_0969 (GlgB) [BAV79844.1]
CBM50 (3): SNAG_1444 (Sle1) [BAV80313.1]; SNAG_1774 (LytE) [BAV80643.1]; SNAG_0231 [BAV79148.1]